Pathway: Folate transport and metabolism - Enterobacter huaxiensis
KEGG pathway ehu04981
Organism: Enterobacter huaxiensis (Prokaryotes > Bacteria > Enterobacteria > Enterobacter)
The steps and any description are KEGG's general ones. This genome's genes are matched to them by orthology.
Class: Organismal Systems > Digestive system

Genes
D5067_0004150: 5-formyltetrahydrofolate cyclo-ligase [K01934; EC 6.3.3.2]
folA (D5067_0019440): type 3 dihydrofolate reductase [K00287; EC 1.5.1.3]
D5067_0006175: serine hydroxymethyltransferase [K00600; EC 2.1.2.1]
thyA (D5067_0004585): thymidylate synthase [K00560; EC 2.1.1.45]
mmuM (D5067_0018155): homocysteine S-methyltransferase [K00547; EC 2.1.1.10]
metH (D5067_0021955): methionine synthase [K00548; EC 2.1.1.13]
